# Galactose metabolism - Aerococcus urinaehominis
KEGG pathway auh00052
Organism: Aerococcus urinaehominis (Prokaryotes > Bacteria > Bacilli > Aerococcus)
Genes are placed on KEGG's reference pathway by orthology. The organism may not use every step.
Class: Metabolism > Carbohydrate metabolism

## Galactose degradation, Leloir pathway, galactose => alpha-D-glucose-1P (module M00632, partly present)
(1) D-Galactose => alpha-D-Galactose. Reaction R10619. No gene is listed for this step.
(2) alpha-D-Galactose => alpha-D-Galactose 1-phosphate. ATP + alpha-D-Galactose <=> ADP + alpha-D-Galactose 1-phosphate (R01092, EC 2.7.1.6). Catalysed by galactokinase: AWM75_03195.
(3) alpha-D-Galactose 1-phosphate + UDP-glucose <=> UDP-alpha-D-galactose + D-Glucose 1-phosphate. Reaction R00955. No gene is listed for this step.
(4) UDP-alpha-D-galactose <=> UDP-glucose. UDP-glucose <=> UDP-alpha-D-galactose (R00291, EC 5.1.3.2). Catalysed by UDP-glucose 4-epimerase: AWM75_05935.

## Further reactions
  D-Tagatose 6-phosphate <=> D-Tagatose 1,6-bisphosphate. D-Tagatose 6-phosphate + ATP <=> D-Tagatose 1,6-bisphosphate + ADP (R03236, EC 2.7.1.11). Catalysed by 6-phosphofructokinase 1: AWM75_06745.
  D-Tagatose 6-phosphate <=> D-Tagatose 1,6-bisphosphate. CTP + D-Tagatose 6-phosphate <=> CDP + D-Tagatose 1,6-bisphosphate (R03237, EC 2.7.1.11). Catalysed by 6-phosphofructokinase 1: AWM75_06745.
  D-Tagatose 6-phosphate <=> D-Tagatose 1,6-bisphosphate. UTP + D-Tagatose 6-phosphate <=> UDP + D-Tagatose 1,6-bisphosphate (R03238, EC 2.7.1.11). Catalysed by 6-phosphofructokinase 1: AWM75_06745.
  D-Tagatose 6-phosphate <=> D-Tagatose 1,6-bisphosphate. ITP + D-Tagatose 6-phosphate <=> IDP + D-Tagatose 1,6-bisphosphate (R03239, EC 2.7.1.11). Catalysed by 6-phosphofructokinase 1: AWM75_06745.
  Galactitol => Galactitol 1-phosphate. Galactitol + Protein N(pi)-phospho-L-histidine <=> Galactitol 1-phosphate + Protein histidine (R05570, EC 2.7.1.200). Catalysed by galactitol PTS system EIIA component: AWM75_07895; galactitol PTS system EIIB component: AWM75_07905; galactitol PTS system EIIC component: AWM75_07900.
  alpha-D-Glucose <=> alpha-D-Glucose 6-phosphate. ATP + alpha-D-Glucose <=> ADP + alpha-D-Glucose 6-phosphate (R01786, EC 2.7.1.2). Catalysed by glucokinase: AWM75_02420.
  Sucrose => D-Glucose + D-Fructose. Sucrose + H2O <=> D-Fructose + D-Glucose (R00801, EC 3.2.1.26). Catalysed by beta-fructofuranosidase: AWM75_05790.
  Raffinose => Melibiose. Raffinose + H2O <=> Melibiose + D-Fructose (R02410, EC 3.2.1.26). Catalysed by beta-fructofuranosidase: AWM75_05790.
  Stachyose => D-Gal alpha 1->6D-Gal alpha 1->6D-Glucose. Stachyose + H2O <=> D-Gal alpha 1->6D-Gal alpha 1->6D-Glucose + D-Fructose (R03635, EC 3.2.1.26). Catalysed by beta-fructofuranosidase: AWM75_05790.
  D-Glucose 1-phosphate <=> UDP-glucose. UTP + D-Glucose 1-phosphate <=> Diphosphate + UDP-glucose (R00289, EC 2.7.7.9). Catalysed by UTP--glucose-1-phosphate uridylyltransferase: AWM75_05240, AWM75_06195.
  D-Glucose 1-phosphate <=> alpha-D-Glucose 6-phosphate (R00959, EC 5.4.2.2). Catalysed by phosphoglucomutase: AWM75_05250.
